MapMan bin: Phytohormone action > abscisic acid > conjugation and degradation
Species: Oryza brachyantha
Database: MapMan bin assignment (PLAZA 5.0)
Identifier: 11.1.3
Parent bin: Phytohormone action > abscisic acid
Child terms with annotated genes: Phytohormone action > abscisic acid > conjugation and degradation > abscisic acid hydroxylase (1)

Phytohormone action > abscisic acid > conjugation and degradation > abscisic acid hydroxylase (1):
OB02G36470
